One subsystem of Gut microbiome atlas model msp_1314, a genome-scale metabolic model of unclassified Clostridiales 1 (metagenomic species pangenome msp_1314): 9 reactions.
The model file names no subsystems; reactions are grouped by the subsystem or pathway that their identifiers have in BiGG, VMH, KEGG or MetaCyc, so a group may be only a fragment of its pathway.

1. 2-Acetolactate pyruvate-lyase (carboxylating), EC 2.2.1.6, 4.1.3.18
   2 Pyruvate + H+ -> CO2 + ALCTT  (cytosol)

2. ATP:pantothenate 4'-phosphotransferase, EC 2.7.1.33, 2.7.1.34
   ATP + Pantetheine -> ADP + Phosphopantetheine  (cytosol)

3. ATP:pantetheine-4'-phosphate adenylyltransferase, EC 2.7.7.3
   ATP + Phosphopantetheine <-> PPi + Dephospho-CoA  (cytosol)

4. ATP:dephospho-CoA 3'-phosphotransferase, EC 2.7.1.24
   ATP + Dephospho-CoA -> ADP + CoA  (cytosol)

5. ATP:pantothenate 4'-phosphotransferase, EC 2.7.1.33
   ATP + N-Pantothenoylcysteine <-> ADP + (R)-4'-Phosphopantothenoyl-L-cysteine  (cytosol)

6. N-[(R)-4'-Phosphopantothenoyl]-L-cysteine carboxy-lyase, EC 4.1.1.36
   H+ + (R)-4'-Phosphopantothenoyl-L-cysteine -> CO2 + Phosphopantetheine  (cytosol)

7. CoA:apo-[acyl-carrier-protein] pantetheinephosphotransferase, EC 2.7.8.7
   CoA + apo-ACP -> Adenosine 3-5-bisphosphate + ACP  (cytosol)

8. ATP:pantothenate 4'-phosphotransferase, EC 2.7.1.33
   ATP + PAN -> ADP + 4-phosphopantothenate  (cytosol)

9. phosphopantothenate-cysteine ligase, EC 6.3.2.5
   CTP + L-Cysteine + 4-phosphopantothenate -> PPi + CMP + (R)-4'-Phosphopantothenoyl-L-cysteine  (cytosol)

Subsystem: Pantothenate and CoA biosynthesis